# DNA damage response > nucleotide excision repair (NER) > multi-functional TFIIh complex > core module

Organism: Chara braunii
Source: MapMan bin assignment (PLAZA 5.0)

DNA damage response > nucleotide excision repair (NER) > multi-functional TFIIh complex > core module > subunit XPD (1):
CBR_g47089

DNA damage response > nucleotide excision repair (NER) > multi-functional TFIIh complex > core module > subunit SSL1 (1):
CBR_g21234

DNA damage response > nucleotide excision repair (NER) > multi-functional TFIIh complex > core module > subunit SSL2/XPB (1):
CBR_g34305

DNA damage response > nucleotide excision repair (NER) > multi-functional TFIIh complex > core module > subunit TFB1 (1):
CBR_g28523

DNA damage response > nucleotide excision repair (NER) > multi-functional TFIIh complex > core module > subunit TFB2 (2):
CBR_g45762, CBR_g44575

DNA damage response > nucleotide excision repair (NER) > multi-functional TFIIh complex > core module > subunit TFB4 (1):
CBR_g36358

DNA damage response > nucleotide excision repair (NER) > multi-functional TFIIh complex > core module > subunit TFB5 (1):
CBR_g51826

Identifier: 14.6.3.2
Parent bin: DNA damage response > nucleotide excision repair (NER) > multi-functional TFIIh complex
Child terms with annotated genes: DNA damage response > nucleotide excision repair (NER) > multi-functional TFIIh complex > core module > subunit XPD (1); DNA damage response > nucleotide excision repair (NER) > multi-functional TFIIh complex > core module > subunit SSL1 (1); DNA damage response > nucleotide excision repair (NER) > multi-functional TFIIh complex > core module > subunit SSL2/XPB (1); DNA damage response > nucleotide excision repair (NER) > multi-functional TFIIh complex > core module > subunit TFB1 (1); DNA damage response > nucleotide excision repair (NER) > multi-functional TFIIh complex > core module > subunit TFB2 (2); DNA damage response > nucleotide excision repair (NER) > multi-functional TFIIh complex > core module > subunit TFB4 (1); DNA damage response > nucleotide excision repair (NER) > multi-functional TFIIh complex > core module > subunit TFB5 (1)
